Pyridoxal phosphate biosynthesis in Xylanimonas cellulosilytica DSM 15894

Genome GCF_000024965.1 (Actinomycetota); 3 of 8 orthologous groups present.

- dxs, Deoxyxylulose-5-phosphate synthase (COG1154; EC 2.2.1.7): XCEL_RS09550 (WP_012878659.1, 626 aa)
- SNZ1, Pyridoxal 5'-phosphate synthase subunit PdxS (COG0214; EC 4.3.3.6): XCEL_RS08345 (WP_012878427.1, 306 aa)
- SNZ2, Pyridoxal 5'-phosphate synthase subunit PdxT (glutamine amidotransferase) (COG0311; EC 4.3.3.6): XCEL_RS08355 (WP_012878429.1, 213 aa)
Not found in this genome: PdxB (COG1052), pdxA (COG1995), pdxJ (COG0854), pdxK (COG2240), pdxH (COG0259)
